# Mismatch repair - Streptomyces microflavus
KEGG pathway sfi03430
Organism: Streptomyces microflavus (Prokaryotes > Bacteria > Actinomycetota > Streptomyces)
Genes are placed on KEGG's reference pathway by orthology. The organism may not use every step.
Class: Genetic Information Processing > Replication and repair

Genes:
* SFUL_4995: ATP-dependent DNA helicase [K03657; EC 5.6.2.4]
* SFUL_4999: ATP-dependent DNA helicase [K03657; EC 5.6.2.4]
* SFUL_4601: ATP-dependent DNA helicase PcrA [K03657; EC 5.6.2.4]
* SFUL_4848: EX7L Exodeoxyribonuclease 7 large subunit [K03601; EC 3.1.11.6]
* SFUL_4847: Exodeoxyribonuclease 7 small subunit [K03602; EC 3.1.11.6]
* SFUL_1766: DNA polymerase III subunit epsilon [K10857; EC 3.1.11.-]
* SFUL_2253: Single-stranded DNA-binding protein 2 [K03111]
* SFUL_3586: Single-stranded DNA-binding protein [K03111]
* SFUL_5534: Single-stranded DNA-binding domain-containing protein [K03111]
* SFUL_1636: DNA polymerase III, alpha subunit [K02337; EC 2.7.7.7]
* SFUL_3252: DNA polymerase III subunit beta [K02338; EC 2.7.7.7]
* SFUL_3559: DNA polymerase III, betasubunit [K02338; EC 2.7.7.7]
* SFUL_3832: DNA polymerase III, subunits gamma and tau [K02343; EC 2.7.7.7]
* SFUL_2125: DNA polymerase III, delta subunit [K02340; EC 2.7.7.7]
* SFUL_3131: DNA polymerase III subunit delta' [K02341; EC 2.7.7.7]
* SFUL_1403: DNA polymerase III subunit epsilon [K02342; EC 2.7.7.7]
* SFUL_6048: DNA polymerase III subunit epsilon [K02342; EC 2.7.7.7]
* SFUL_1046: DNA polymerase III subunit epsilon [K02342; EC 2.7.7.7]
* SFUL_6358: DNLJ1 DNA ligase 1 [K01972; EC 6.5.1.2]
* SFUL_5350: DNLJ2 DNA ligase 2 [K01972; EC 6.5.1.2]
* SFUL_3690: Prophage DNA modification methylase [K06223; EC 2.1.1.72]
